Urea degradation in Acetivibrio straminisolvens JCM 21531

Class: Nitrogen metabolism. Proteins placed by automatic annotation (unreviewed entries).

Sub-pathway: CO(2) and NH(3) from urea (urease route)
Step 1 of 1: urease (EC 3.5.1.5). Genes: ureB (JCM21531_4195, W4VBJ9), ureC (JCM21531_4196, W4VCQ1)
  urea + 2 H2O + H(+) = hydrogencarbonate + 2 NH4(+) [RHEA:20557]

Not placed at a step:
Other members. Genes: JCM21531_4197 (W4VCU4)
